# Pyrimidine metabolism - Actinomyces oris
KEGG pathway aos00240
Organism: Actinomyces oris (Prokaryotes > Bacteria > Actinomycetota > Actinomyces)
Derived from the reference map by orthology, which does not show that the pathway is active here.
Class: Metabolism > Nucleotide metabolism

[Deoxyribonucleotide biosynthesis, ADP/GDP/CDP/UDP => dATP/dGTP/dCTP/dUTP (module M00053, complete in this genome)]
1) ADP => dADP. dADP + Thioredoxin disulfide + H2O <=> Thioredoxin + ADP (R02017, EC 1.17.4.1). Catalysed by ribonucleoside-diphosphate reductase alpha chain: AXE84_04760; ribonucleoside-diphosphate reductase beta chain: AXE84_04715.
2) dADP => dATP. ATP + dADP <=> ADP + dATP (R01137, EC 2.7.4.6). Catalysed by nucleoside-diphosphate kinase: AXE84_09145.
3) New starting compound: GDP => dGDP. dGDP + Thioredoxin disulfide + H2O <=> GDP + Thioredoxin (R02019, EC 1.17.4.1). Catalysed by ribonucleoside-diphosphate reductase alpha chain: AXE84_04760; ribonucleoside-diphosphate reductase beta chain: AXE84_04715.
4) dGDP => dGTP. ATP + dGDP <=> ADP + dGTP (R01857, EC 2.7.4.6). Catalysed by nucleoside-diphosphate kinase: AXE84_09145.
5) New starting compound: CDP => dCDP. dCDP + Thioredoxin disulfide + H2O <=> Thioredoxin + CDP (R02024, EC 1.17.4.1). Catalysed by ribonucleoside-diphosphate reductase alpha chain: AXE84_04760; ribonucleoside-diphosphate reductase beta chain: AXE84_04715.
6) dCDP <=> dCTP. ATP + dCDP <=> ADP + dCTP (R02326, EC 2.7.4.6). Catalysed by nucleoside-diphosphate kinase: AXE84_09145.
7) New starting compound: UDP => dUDP. dUDP + Thioredoxin disulfide + H2O <=> Thioredoxin + UDP (R02018, EC 1.17.4.1). Catalysed by ribonucleoside-diphosphate reductase alpha chain: AXE84_04760; ribonucleoside-diphosphate reductase beta chain: AXE84_04715.
8) dUDP <=> dUTP. ATP + dUDP <=> ADP + dUTP (R02331, EC 2.7.4.6). Catalysed by nucleoside-diphosphate kinase: AXE84_09145.

[De novo pyrimidine biosynthesis, glutamine (+ PRPP) => UMP (module M00051, partly present)]
1) L-Glutamine => Carbamoyl phosphate. 2 ATP + L-Glutamine + HCO3- + H2O <=> 2 ADP + Orthophosphate + L-Glutamate + Carbamoyl phosphate (R00575, EC 6.3.5.5). Catalysed by carbamoyl-phosphate synthase large subunit: carB (AXE84_10860); carbamoyl-phosphate synthase small subunit: AXE84_10855.
2) Carbamoyl phosphate => N-Carbamoyl-L-aspartate. Carbamoyl phosphate + L-Aspartate <=> Orthophosphate + N-Carbamoyl-L-aspartate (R01397, EC 2.1.3.2). Catalysed by aspartate carbamoyltransferase catalytic subunit: AXE84_10845.
3) N-Carbamoyl-L-aspartate <=> (S)-Dihydroorotate. (S)-Dihydroorotate + H2O <=> N-Carbamoyl-L-aspartate (R01993, EC 3.5.2.3). Catalysed by dihydroorotase: AXE84_10850.
4) (S)-Dihydroorotate <=> Orotate. (S)-Dihydroorotate + Quinone <=> Orotate + Hydroquinone (R01868, EC 1.3.5.2). Catalysed by dihydroorotate dehydrogenase: AXE84_10180.
5) Orotate + 5-Phospho-alpha-D-ribose 1-diphosphate <=> Orotidine 5'-phosphate. Orotidine 5'-phosphate + Diphosphate <=> Orotate + 5-Phospho-alpha-D-ribose 1-diphosphate (R01870, EC 2.4.2.10). Catalysed by orotate phosphoribosyltransferase: AXE84_03290.
6) Orotidine 5'-phosphate => UMP. Orotidine 5'-phosphate <=> UMP + CO2 (R00965, EC 4.1.1.23). Catalysed by orotidine-5'-phosphate decarboxylase: AXE84_10865.

[Pyrimidine deoxyribonucleotide biosynthesis, UDP => dTTP (module M00938, partly present)]
1) UDP => dUDP. Reaction R02018 (AXE84_04760, AXE84_04715), as in step 7 of module M00053.
2) dUDP <=> dUTP. Reaction R02331 (AXE84_09145), as in step 8 of module M00053.
3) dUTP => dUMP. Reaction R02100. No gene is listed for this step.
4) dUMP => dTMP. dUMP + 5,10-Methylenetetrahydrofolate <=> Dihydrofolate + dTMP (R02101, EC 2.1.1.45). Catalysed by thymidylate synthase: AXE84_00995.
5) dTMP => dTDP. ATP + dTMP <=> ADP + dTDP (R02094, EC 2.7.4.9). Catalysed by dTMP kinase: AXE84_03590.
6) dTDP <=> dTTP. ATP + dTDP <=> ADP + dTTP (R02093, EC 2.7.4.6). Catalysed by nucleoside-diphosphate kinase: AXE84_09145.

[Pyrimidine ribonucleotide biosynthesis, UMP => UDP/UTP,CDP/CTP (module M00052, partly present)]
1) UMP <=> UDP. ATP + UMP <=> ADP + UDP (R00158, EC 2.7.4.22). Catalysed by uridylate kinase: pyrH (AXE84_09325).
2) UDP <=> UTP. ATP + UDP <=> ADP + UTP (R00156, EC 2.7.4.6). Catalysed by nucleoside-diphosphate kinase: AXE84_09145.
3) UTP => CTP. Reaction R00571 or R00573. No gene is listed for this step.
4) CTP <=> CDP. ATP + CDP <=> ADP + CTP (R00570, EC 2.7.4.6). Catalysed by nucleoside-diphosphate kinase: AXE84_09145.

[Further reactions]
- 3-Oxopropanoate => 3-Hydroxypropanoate. 3-Hydroxypropanoate + NADP+ <=> 3-Oxopropanoate + NADPH + H+ (R09289, EC 1.1.1.-). Catalysed by 3-hydroxypropanoate dehydrogenase: AXE84_05610.
- Uracil => UMP. UMP + Diphosphate <=> Uracil + 5-Phospho-alpha-D-ribose 1-diphosphate (R00966, EC 2.4.2.9). Catalysed by uracil phosphoribosyltransferase: AXE84_04180; pyrimidine operon attenuation protein / uracil phosphoribosyltransferase: AXE84_10840.
- UMP => Uridine. UMP + H2O <=> Uridine + Orthophosphate (R00963, EC 3.1.3.5). Catalysed by 5'-nucleotidase: AXE84_03095.
- dUMP => dUDP. ATP + dUMP <=> ADP + dUDP (R02098, EC 2.7.4.9). Catalysed by dTMP kinase: AXE84_03590.
- dUMP => Deoxyuridine. dUMP + H2O <=> Deoxyuridine + Orthophosphate (R02102, EC 3.1.3.5). Catalysed by 5'-nucleotidase: AXE84_03095.
- Deoxyuridine => dUMP. ATP + Deoxyuridine <=> ADP + dUMP (R02099, EC 2.7.1.21). Catalysed by thymidine kinase: AXE84_11620.
- Deoxyuridine <=> Uracil. Deoxyuridine + Orthophosphate <=> Uracil + 2-Deoxy-D-ribose 1-phosphate (R02484, EC 2.4.2.4). Catalysed by thymidine phosphorylase: AXE84_01210.
- dTMP => Thymidine. dTMP + H2O <=> Thymidine + Orthophosphate (R01569, EC 3.1.3.5). Catalysed by 5'-nucleotidase: AXE84_03095.
- Thymidine => dTMP. ATP + Thymidine <=> ADP + dTMP (R01567, EC 2.7.1.21). Catalysed by thymidine kinase: AXE84_11620.
- Thymidine <=> Thymine + 2-Deoxy-D-ribose 1-phosphate. Thymidine + Orthophosphate <=> Thymine + 2-Deoxy-D-ribose 1-phosphate (R01570, EC 2.4.2.4). Catalysed by thymidine phosphorylase: AXE84_01210.
- dTTP => dTMP. dTTP + H2O <=> dTMP + Diphosphate (R11323, EC 3.6.1.-). Catalysed by nucleoside triphosphate pyrophosphatase: AXE84_07580.
- UTP => UMP. UTP + H2O <=> UMP + Diphosphate (R00662, EC 3.6.1.-). Catalysed by nucleoside triphosphate pyrophosphatase: AXE84_07580.
- UTP => dUTP. UTP + Formate <=> dUTP + CO2 + H2O (R11635, EC 1.1.98.6). Catalysed by ribonucleoside-triphosphate reductase (formate): AXE84_05580.
- CTP => CMP. CTP + H2O <=> CMP + Diphosphate (R00515, EC 3.6.1.-). Catalysed by nucleoside triphosphate pyrophosphatase: AXE84_07580.
- CMP => Cytidine. CMP + H2O <=> Cytidine + Orthophosphate (R00511, EC 3.1.3.5). Catalysed by 5'-nucleotidase: AXE84_03095.
- dCMP => Deoxycytidine. dCMP + H2O <=> Deoxycytidine + Orthophosphate (R01664, EC 3.1.3.5). Catalysed by 5'-nucleotidase: AXE84_03095.
- 2'-Deoxy-5-hydroxymethylcytidine-5'-diphosphate => 2'-Deoxy-5-hydroxymethylcytidine-5'-triphosphate. 2'-Deoxy-5-hydroxymethylcytidine-5'-diphosphate + ATP <=> 2'-Deoxy-5-hydroxymethylcytidine-5'-triphosphate + ADP (R00139, EC 2.7.4.6). Catalysed by nucleoside-diphosphate kinase: AXE84_09145.
- Deoxycytidine => Deoxyuridine. Deoxycytidine + H2O <=> Deoxyuridine + Ammonia (R02485, EC 3.5.4.5). Catalysed by cytidine deaminase: AXE84_01215, AXE84_11415.
- dCTP => dUTP. dCTP + H2O <=> dUTP + Ammonia (R02325, EC 3.5.4.13). Catalysed by dCTP deaminase: AXE84_03325.
- Cytidine => Uridine. Cytidine + H2O <=> Uridine + Ammonia (R01878, EC 3.5.4.5). Catalysed by cytidine deaminase: AXE84_01215, AXE84_11415.
- CTP => dCTP. CTP + Formate <=> dCTP + CO2 + H2O (R11636, EC 1.1.98.6). Catalysed by ribonucleoside-triphosphate reductase (formate): AXE84_05580.

[Modules complete in this genome]
- Deoxyribonucleotide biosynthesis, ADP/GDP/CDP/UDP => dATP/dGTP/dCTP/dUTP (M00053)
